Phospholipid metabolism in Corynebacterium variabile

Class: Lipid metabolism. Proteins placed by automatic annotation (unreviewed entries).

Other members. Genes: CVAR292_00765 (A0A0X2NIZ6)
